Neuroactive ligand-receptor interaction - Epargyreus clarus
KEGG pathway eclr04080
Organism: Epargyreus clarus (Eukaryotes > Animals > Insects > Lepidoptera)
Genes are placed on KEGG's reference pathway by orthology. The organism may not use every step.
Only part of this genome's gene assignments is listed here.
Class: Environmental Information Processing > Signaling molecules and interaction

Interactions and regulation (reference wiring, genes placed by orthology)
- Acetylcholine activates mAChR-A/mAChR-B.
- L-Adrenaline/L-Noradrenaline activates 140746126 [ADRA1B].
- Dopamine activates Dopr1/Dopr2.
- N-Acetylaspartylglutamate activates Nmdar1.
- Serotonin activates Ser-4 group (Ser-4, 5-HT2A, 5-HT2B, 140746631 [HTR7]).
- L-Glutamate activates Nmdar1/140743349 [GRIA3].
- L-Aspartate activates Nmdar1/140743349 [GRIA3].
- L-Cysteate activates Nmdar1/140743349 [GRIA3].
- L-Homocysteic acid activates Nmdar1/140743349 [GRIA3].
- Melatonin activates Mtnr.
- Glycine activates pHCl-1.
- beta-Alanine activates pHCl-1.
- Taurine activates pHCl-1.
- Adenosine activates AdoR.
- 4-Aminobutanoate activates GABA-B-R1/GABA-B-R3/GABA-B-R2.

Genes
- mAChR-A (140745120): muscarinic acetylcholine receptor M3 [K04131]
- mAChR-B (140750453): muscarinic acetylcholine receptor M3 [K04131]
- 140746126: adrenergic receptor alpha-1B [K04136]
- Dopr1 (140745014): dopamine receptor D1 [K04144]
- Dopr2 (140745421): dopamine receptor D1-like [K04148]
- Ser-4 (140753511): 5-hydroxytryptamine receptor [K04153]
- 5-HT2A (140747216): 5-hydroxytryptamine receptor 2 [K04157]
- 5-HT2B (140747222): 5-hydroxytryptamine receptor 2 [K04157]
- 140746631: 5-hydroxytryptamine receptor 7 [K04163]
- NGR-A9 (140751617): cholecystokinin A receptor [K04194]
- AdoR (140753372): adenosine receptor A2a [K04266]
- Mtnr (140743449): melatonin receptor type 1A [K04285]
- GABA-B-R1 (140747602): gamma-aminobutyric acid type B receptor [K04615]
- GABA-B-R3 (140749485): gamma-aminobutyric acid type B receptor [K04615]
- GABA-B-R2 (140754799): gamma-aminobutyric acid type B receptor [K04615]
- pHCl-1 (140750074): glycine receptor alpha-3 [K05195]
- 140743349: glutamate receptor 3 [K05199]
- Nmdar1 (140745414): glutamate receptor ionotropic, NMDA 1 [K05208]
- NPF2 (140748764): neuropeptide Y [K05232]
- Gpa2 (140749791): glycoprotein hormone alpha-2 [K25483]
